L-kynurenine degradation in Byssothecium circinans

Class: Amino-acid degradation. Proteins placed by automatic annotation (unreviewed entries).

Sub-pathway: L-alanine and anthranilate from L-kynurenine
Step 1 of 1: kynureninase (EC 3.7.1.3). Genes: BNA5 (CC80DRAFT_439324, A0A6A5U5C8)
  L-kynurenine + H2O = anthranilate + L-alanine + H(+) [RHEA:16813]
  3-hydroxy-L-kynurenine + H2O = 3-hydroxyanthranilate + L-alanine + H(+) [RHEA:25143]
Step 1 of 1: kynureninase (EC 3.7.1.3). Genes: BNA5 (CC80DRAFT_314388, A0A6A5T9W5)
  3-hydroxy-L-kynurenine + H2O = 3-hydroxyanthranilate + L-alanine + H(+) [RHEA:25143]
  L-kynurenine + H2O = anthranilate + L-alanine + H(+) [RHEA:16813]
